Pathway: C5-Branched dibasic acid metabolism - Kaistella sp. 97-N-M2
KEGG pathway kaq00660
Organism: Kaistella sp. 97-N-M2 (Prokaryotes > Bacteria > Bacteroidota > Kaistella)
Derived from the reference map by orthology, which does not show that the pathway is active here.
Only part of this genome's gene assignments is listed here.
Class: Metabolism > Carbohydrate metabolism

Reactions:
- Itaconate <=> Itaconyl-CoA. ATP + Itaconate + CoA <=> ADP + Orthophosphate + Itaconyl-CoA (R02404, EC 6.2.1.5). Catalysed by succinyl-CoA synthetase alpha subunit: sucD (L0B70_08135); succinyl-CoA synthetase beta subunit: sucC (L0B70_07235).
